PHF1: predicted functional interactions
Reactome functional interaction network. Organism: Homo sapiens.

PHF1 has a predicted functional interaction (classifier score) with DDB1 (0.91), JARID2 (0.93), PHF19 (0.96).